UDP-alpha-D-glucuronate biosynthesis in Nonomuraea longispora

Class: Nucleotide-sugar biosynthesis. Proteins placed by automatic annotation (unreviewed entries).

Sub-pathway: UDP-alpha-D-glucuronate from UDP-alpha-D-glucose
Step 1 of 1: UDP-glucose 6-dehydrogenase (EC 1.1.1.22). Genes: E1267_28155 (A0A4R4N2K7), E1267_20810 (A0A4R4NC39)
  UDP-alpha-D-glucose + 2 NAD(+) + H2O = UDP-alpha-D-glucuronate + 2 NADH + 3 H(+) [RHEA:23596]
